Organism: Vitis vinifera. PlantSEED functional roles with their genes and reactions; genes were assigned by protein similarity to curated Arabidopsis enzymes.

Acetyl-CoA acetyltransferase (EC 2.3.1.9)
  genes: GSVIVT01029062001, GSVIVT01028557001, GSVIVT01007332001, GSVIVT01030112001
  2 Acetyl-CoA <=> CoA + Acetoacetyl-CoA
Hydroxymethylglutaryl-CoA synthase (EC 2.3.3.10)
  genes: GSVIVT01018566001, GSVIVT01008388001, GSVIVT01010662001, GSVIVT01018434001, GSVIVT01019875001, GSVIVT01023491001, GSVIVT01010658001
  H2O + Acetyl-CoA + Acetoacetyl-CoA => CoA + H+ + HMG-CoA
Hydroxymethylglutaryl-CoA reductase (EC 1.1.1.34)
  genes: GSVIVT01023852001, GSVIVT01013435001, GSVIVT01026444001
  2 NADP + CoA + Mevalonic acid <=> 2 NADPH + 2 H+ + HMG-CoA
Mevalonate kinase (EC 2.7.1.36)
  genes: GSVIVT01000037001
  ATP + Mevalonic acid <=> ADP + H+ + 5-phosphomevalonate
Phosphomevalonate kinase (EC 2.7.4.2)
  genes: GSVIVT01013024001
  ATP + H+ + 5-phosphomevalonate <=> ADP + 5-diphosphomevalonate
Diphosphomevalonate decarboxylase (EC 4.1.1.33)
  genes: GSVIVT01011287001
  ATP + 5-diphosphomevalonate => ADP + Phosphate + CO2 + H+ + Isopentenyldiphosphate
Isopentenyl-diphosphate delta-isomerase (EC 5.3.3.2)
  genes: GSVIVT01019089001
  Isopentenyldiphosphate <=> DMAPP

PlantSEED subsystem: Isoprenoid biosynthesis, mevalonate branch.
Class: Cofactors
MetaCyc pathways covered: mevalonate pathway I